1917870.4 (emmamglass/ProbioticsAndWomensHealth): Selenocompound metabolism
Organism: Clostridium pacaense
4 reactions and 7 genes.
The model file names no subsystems; reactions are grouped by the subsystem or pathway that their identifiers have in BiGG, VMH, KEGG or MetaCyc, so a group may be only a fragment of its pathway.
Gene identifiers with a prefix, such as tma:TM1270, appear to be sequence matches in KEGG and can belong to other species.

reaction | equation | compartment | EC | gene rule | PMID
O-phosphorylhomoserine phosphate-lyase (adding selenocysteine) | O-Phosphorylhomoserine + Selenocysteine <=> Phosphate + Selenocystathionine | cytosol | 2.5.1.48 | tma:TM1270 | -
Selenocystathionine L-homocysteine-lyase (deaminating) | Selenocystathionine + H2O <=> Selenohomocysteine + NH3 + Pyruvate | cytosol | 4.4.1.8 | lacy:A4V08_35555 or ntr:B0W44_02800 or cbol:CGC65_23245 or bthv:CQJ30_14765 | -
Selenomethionine methanethiol-lyase (deaminating) | Selenomethionine + H2O <=> Methaneselenol + NH3 + 2-Oxobutyrate | cytosol | 4.4.1.1, 4.4.1.11 | cbi:CLJ_B0032 | -
Selenide,Water Dikinase | H2O + ATP + Selenide <=> Selenophosphate + Phosphate + AMP + H+ | cytosol | 2.7.9.3 | rgn:RGna_17240 | -